thioredoxin pathway

Organism: Brassica rapa FPsc
Source: Brapa_fpscCyc enzyme list, placed on PMN pathways by enzyme name (computationally predicted pathway/genome database)

Identifier: THIOREDOX-PWY
Pathway class: Reductant Biosynthesis
Evidence in the reference record: experimental

Summary (from the reference record of this pathway):
General background: Thioredoxins are ubiquitous small proteins, i.e. thiol:disulfide oxidoreductases, which contain a reactive disulfide bridge. Therefore reduced thioredoxins have the ability to regulate a vast number of physiological functions by reducing disulfide bridges on target proteins. The so oxidized thiredoxins are then reduced back by thioredoxin reductases; the cyclic process referred to as thioredoxin system [PMID 15012197]. Thioredoxins are found in different cellular components such as cytosol (TRXh), mitochondria and chloroplasts (TRXm, f, x and y). Those thioredoxins are reduced by different electron donor systems; the chloroplastic thioredoxins using ferredoxin and the cytosolic/mitochondrial thioredoxins NADPH as electron source [PMID 15642341]. About the pathway: Two genes (NTRA, NTRB) encoding cytosolic and mitochondrial isoforms of thioredoxin disulfide reductase have been identified and partially characterized in Arabidopsis thaliana [PMID 8308900]. Using knock-out mutants of Arabidopsis the two genes have been shown to both express two splice variants each, encoding for cytosolic and mitochondrial isoforms. The results indicate that NTRA codes mainly for the cytosolic isoform and NTRB represents the major mitochondrial form [PMID 8308900] [PMID 15642341]. Recently a third isoform NTRC has been identified in rice which counterpart in Arabidopsis thaliana appears to be involved in plant protection against oxidative stress [PMID 15292215].

Reaction steps:
1. an oxidized thioredoxin + NADPH + H+ => a reduced thioredoxin + NADP+ (EC 1.8.1.9; THIOREDOXIN-REDUCT-NADPH-RXN)
   enzyme: thioredoxin reductase, encoded by Brara.D01823, Brara.D00044, Brara.I00715, Brara.D00041, Brara.I05390, Brara.F02207, Brara.I04355, Brara.D00042, Brara.K01681, Brara.D01234, Brara.I03748, Brara.F02555, Brara.I01024, Brara.C02919, Brara.I00910, Brara.C04449, Brara.I04352, Brara.I00716, Brara.C03833, Brara.K00294, Brara.E00009, Brara.H00815, Brara.E00232, Brara.H00814, Brara.H01649, Brara.C00834, Brara.H01466, Brara.G01989, Brara.H00813, Brara.G00051, Brara.G01648, Brara.C00603, Brara.G00800, Brara.B00535, Brara.G01990, Brara.B00887, Brara.C01566, Brara.E00010, Brara.A01971, Brara.B00781, Brara.C02207, Brara.A02774, Brara.E01279, Brara.C02129, Brara.K01881, Brara.C03834, Brara.J01571, Brara.J00469, Brara.J02042, Brara.J00153, Brara.J00214, Brara.A00846, Brara.D01058, Brara.J01710, Brara.A01970, Brara.I05547, Brara.I01025, Brara.I04354, Brara.D02853
   follows step 2
2. a reduced thioredoxin + an oxidized electron carrier => an oxidized thioredoxin + a reduced two electron carrier (THIOREDOXIN-RXN)
   no enzyme is linked to this step in the database

Genes (59): Brara.D01823, Brara.D00044, Brara.I00715, Brara.D00041, Brara.I05390, Brara.F02207, Brara.I04355, Brara.D00042, Brara.K01681, Brara.D01234, Brara.I03748, Brara.F02555, Brara.I01024, Brara.C02919, Brara.I00910, Brara.C04449, Brara.I04352, Brara.I00716, Brara.C03833, Brara.K00294, Brara.E00009, Brara.H00815, Brara.E00232, Brara.H00814, Brara.H01649, Brara.C00834, Brara.H01466, Brara.G01989, Brara.H00813, Brara.G00051, Brara.G01648, Brara.C00603, Brara.G00800, Brara.B00535, Brara.G01990, Brara.B00887, Brara.C01566, Brara.E00010, Brara.A01971, Brara.B00781, Brara.C02207, Brara.A02774, Brara.E01279, Brara.C02129, Brara.K01881, Brara.C03834, Brara.J01571, Brara.J00469, Brara.J02042, Brara.J00153, Brara.J00214, Brara.A00846, Brara.D01058, Brara.J01710, Brara.A01970, Brara.I05547, Brara.I01025, Brara.I04354, Brara.D02853
